Organism: Trichinella murrelli. Proteins placed by automatic annotation (unreviewed entries).

Sub-pathway: UDP-alpha-D-glucuronate from UDP-alpha-D-glucose
Step 1 of 1: UDP-glucose 6-dehydrogenase (EC 1.1.1.22). Genes: sgl (T05_4681, A0A0V0TXE1)
  UDP-alpha-D-glucose + 2 NAD(+) + H2O = UDP-alpha-D-glucuronate + 2 NADH + 3 H(+) [RHEA:23596]

Pathway: UDP-alpha-D-glucuronate biosynthesis (nucleotide-sugar biosynthesis) in Trichinella murrelli.
